Hdac5
Organism: Rattus norvegicus (translated from human by orthology)
Evidence: text mining, prediction, high-throughput screens or automatic expansion of pathway diagrams; not curated as such by hand
Identifier: A0A8I6G4R8

Text-mined or predicted regulation:
- Pkd1 acts on Hdac5 [REACH, Sparser; PMID 20495562, 24219103]
- A0A0G2JW03 acts on Hdac5 [REACH; PMID 30511745]
- Agt (Angiotensinogen) acts on Hdac5 [REACH, Sparser; PMID 24152730]
- Edn1 (Endothelin-1) acts on Hdac5 [Sparser; PMID 24152730]
- Rapgef3 acts on Hdac5 [REACH; PMID 23867755]
- Transcription factors without a cited paper, each regulates transcription of Hdac5: A0A0A0MY02, A0A0G2K7Q3, A0A8I6AMA1, A6HRJ3, A6HTZ6, A6IHA5, A6KIC0, Arid3a, Ascl1, Atf4, Creb1, Cux1, Foxk2, Foxp2, Hbp1, Klf6, Maz, Mbd1, Mynn, Neurod1, Nfya, Nr2f6, Nr5a2, Nrf1, Smad1, Sp1, Srebf1, Tbp, Tfap2a, Tgif2, Zbtb7a, Zhx2, Zkscan1, Znf740 [ReMap, DoRothEA confidence D]; A0A8I5ZMQ8, E2f4, Egr1, Ets1, Fos, Foxa1, Gata3, Hnf4a, Tfap2c [PAZAR, DoRothEA confidence D]; A6K4S7, Fli1, Nfe2l2, Rara [HOCOMOCO, ReMap, DoRothEA confidence C]; Mef2c [HOCOMOCO, JASPAR, ReMap, DoRothEA confidence C]; Mitf [HOCOMOCO, JASPAR, PAZAR, DoRothEA confidence C]; Mxi1 [ARACNe-GTEx, ReMap, DoRothEA confidence C]; Prdm14, Zfp263 [PAZAR, ReMap, DoRothEA confidence B]